Organism: Drosophila melanogaster

Receptors in cell-cell communication lists:
mew (Integrin alpha-PS1): listed by FlyPhoneDB2; other; moderate rank; prediction

Ligand: Calr
Protein name: Calreticulin